Carbohydrate-active enzymes of one genome, by CAZy family (locus or protein name [GenBank protein]).
Glycoside Hydrolases (GH) in 31 proteins; GlycosylTransferases (GT) in 46 proteins; Carbohydrate Esterases (CE) in 3 proteins; Carbohydrate-Binding Modules (CBM) in 3 proteins

GH1
  FJ695_13855 [QDG76872.1]
GH2
  FJ695_02955 [QDG74904.1]
GH3
  FJ695_17760 (NagZ) [QDG77562.1]
  FJ695_24870 [QDG78840.1]
GH5
  FJ695_01060 [QDG74571.1]
  FJ695_09755 [QDG76130.1]
GH13
  FJ695_27335 [QDG79276.1]
GH18
  FJ695_26390 [QDG79116.1]
GH23
  FJ695_14835 [QDG77048.1]
  FJ695_14550 [QDG76998.1]
  FJ695_12475 [QDG76619.1]
  FJ695_23010 [QDG78497.1]
  FJ695_18560 [QDG77703.1]
GH24
  FJ695_22530 [QDG78413.1]
GH25
  FJ695_15405 [QDG77146.1]
  FJ695_01385 [QDG74626.1]
  FJ695_06445 [QDG79490.1]
GH31
  FJ695_02975 [QDG74908.1]
GH36
  FJ695_08300 [QDG75860.1]
GH42
  FJ695_08275 [QDG75855.1]
GH63
  FJ695_08485 [QDG75897.1]
GH102
  FJ695_04520 [QDG79456.1]
GH103
  FJ695_04430 [QDG75170.1]
  FJ695_07260 [QDG75676.1]
  FJ695_01985 [QDG74732.1]
  FJ695_20100 [QDG77972.1]
  FJ695_21580 [QDG78245.1]
GH114
  FJ695_18835 [QDG77754.1]
GH188
  FJ695_21655 [QDG78259.1]
GHnc
  FJ695_02435 [QDG74815.1]
  FJ695_16970 [QDG79662.1]
GT1
  FJ695_22235 [QDG78358.1]
  FJ695_22250 [QDG78361.1]
  FJ695_22650 [QDG78434.1]
GT2
  FJ695_17385 [QDG77497.1]
  FJ695_02465 [QDG74820.1]
  FJ695_16710 [QDG77381.1]
  FJ695_03190 [QDG74949.1]
  FJ695_12925 [QDG76700.1]
  FJ695_06905 [QDG75614.1]
  FJ695_01085 (MdoH) [QDG74576.1]
  FJ695_02430 [QDG74814.1]
  FJ695_03185 [QDG74948.1]
  FJ695_27340 [QDG79277.1]
  FJ695_25435 [QDG78940.1]
  FJ695_26190 [QDG79080.1]
  FJ695_26865 [QDG79197.1]
GT2+GT4
  FJ695_03085 [QDG74930.1]
GT4
  FJ695_09780 [QDG76135.1]
  FJ695_13285 [QDG76771.1]
  FJ695_11040 [QDG76365.1]
  FJ695_12930 (fragment) [QDG76701.1]
  FJ695_12985 [QDG76712.1]
  FJ695_01070 [QDG74573.1]
  FJ695_12995 [QDG76714.1]
  FJ695_02480 [QDG74823.1]
  FJ695_12955 (fragment) [QDG76706.1]
  FJ695_22240 [QDG78359.1]
  FJ695_06020 [QDG79479.1]
  FJ695_22245 [QDG78360.1]
  FJ695_02455 [QDG79423.1]
  FJ695_21105 [QDG79741.1]
  FJ695_23040 [QDG78503.1]
GT8
  FJ695_15300 [QDG77131.1]
GT19
  FJ695_16395 (LpxB) [QDG77323.1]
GT26
  FJ695_09760 [QDG76131.1]
  FJ695_02475 [QDG74822.1]
  FJ695_11025 [QDG79565.1]
GT28
  FJ695_12600 (MurG) [QDG76642.1]
GT30
  FJ695_26585 [QDG79147.1]
GT51
  FJ695_15830 [QDG77224.1]
  FJ695_03805 [QDG75058.1]
  FJ695_04320 (MtgA) [QDG75150.1]
  FJ695_14530 [QDG76994.1]
  FJ695_21560 (PbpC) [QDG78241.1]
GT119
  FJ695_12595 [QDG76641.1]
CE4
  FJ695_25410 (PuuE) [QDG78935.1]
CE9
  FJ695_09840 (NagA) [QDG76145.1]
CE11
  FJ695_12635 [QDG76648.1]
CBM13
  FJ695_01440 [QDG74635.1]
CBM50
  FJ695_17820 [QDG77573.1]
  FJ695_20680 [QDG78082.1]

This is Labrenzia sp. PHM005.